MapMan bin: Protein biosynthesis > translation initiation > Pre-Initiation Complex (PIC) module > eIF3 mRNA-to-PIC binding complex > component eIF3b
Species: Cucumis sativus
Database: MapMan bin assignment (MapMan store resource 536)
Identifier: 17.3.1.3.2
Parent bin: Protein biosynthesis > translation initiation > Pre-Initiation Complex (PIC) module > eIF3 mRNA-to-PIC binding complex

Genes assigned to this bin (2):
- csav3_7g021200
- csav3_7g024030
